Protein lipoylation via endogenous pathway in Corynebacterium bovis

Class: Protein modification. Proteins placed by automatic annotation (unreviewed entries).

Sub-pathway: protein N(6)-(lipoyl)lysine from octanoyl-[acyl-carrier-protein]
Step 1 of 2: lipoyl(octanoyl) transferase (EC 2.3.1.181). Genes: lipB (CXF42_04225, A0A3R8RHK5)
  octanoyl-[ACP] + L-lysyl-[protein] = N(6)-octanoyl-L-lysyl-[protein] + holo-[ACP] + H(+) [RHEA:17665]
Step 2 of 2: lipoyl synthase (EC 2.8.1.8). Genes: lipA (CXF42_04230, A0A3R8VUC5)
  [[Fe-S] cluster scaffold protein carrying a second [4Fe-4S](2+) cluster] + N(6)-octanoyl-L-lysyl-[protein] + 2 oxidized [2Fe-2S]-[ferredoxin] + 2 S-adenosyl-L-methionine + 4 H(+) = [[Fe-S] cluster scaffold protein] + N(6)-[(R)-dihydrolipoyl]-L-lysyl-[protein] + 4 Fe(3+) + 2 hydrogen sulfide + 2 5'-deoxyadenosine + 2 L-methionine + 2 reduced [2Fe-2S]-[ferredoxin] [RHEA:16585]
